Glycolate biosynthesis in Pseudomonas nicosulfuronedens

Class: Organic acid metabolism. Proteins placed by automatic annotation (unreviewed entries).

Sub-pathway: glycolate from 2-phosphoglycolate
Step 1 of 1: phosphoglycolate phosphatase (EC 3.1.3.18). Genes: FAS41_22390 (A0A5R9QS33)
  2-phosphoglycolate + H2O = glycolate + phosphate [RHEA:14369]
